Pathway: Phenylalanine metabolism - Ferrovum myxofaciens
KEGG pathway fmy00360
Organism: Ferrovum myxofaciens (Prokaryotes > Bacteria > Betaproteobacteria > Ferrovum)
Genes are placed on KEGG's reference pathway by orthology. The organism may not use every step.
Class: Metabolism > Amino acid metabolism

Reactions
- 2-Hydroxy-2,4-pentadienoate => 4-Hydroxy-2-oxopentanoate. 2-Hydroxy-2,4-pentadienoate + H2O <=> 4-Hydroxy-2-oxopentanoate (R02601, EC 4.2.1.80). Catalysed by 2-keto-4-pentenoate hydratase: HO273_02380.
- Phenylpyruvate <=> L-Phenylalanine. L-Phenylalanine + 2-Oxoglutarate <=> Phenylpyruvate + L-Glutamate (R00694, EC 2.6.1.57, 2.6.1.9). Catalysed by histidinol-phosphate aminotransferase: HO273_02645, HO273_07775; aromatic-amino-acid transaminase: HO273_01720.
- D-Phenylalanine => Phenylpyruvate. D-Phenylalanine + H2O + Quinone <=> Phenylpyruvate + Ammonia + Hydroquinone (R01374, EC 1.4.5.1). Catalysed by D-amino-acid dehydrogenase: HO273_12320.
- D-Phenylalanine <=> Phenylpyruvate. D-Phenylalanine + 2-Oxoglutarate <=> Phenylpyruvate + D-Glutamate (R01582, EC 2.6.1.21). Catalysed by D-alanine transaminase: HO273_05470.
- L-Phenylalanine => Phenethylamine. L-Phenylalanine <=> Phenethylamine + CO2 (R00699, EC 4.1.1.28). Catalysed by aromatic-L-amino-acid/L-tryptophan decarboxylase: HO273_07180.
